# Solute transport > primary active transport > V-type ATPase complex > peripheral V1 subcomplex

Organism: Chondrus crispus
Source: MapMan bin assignment (Mercator4 X4, Ensembl Plants 39)

Solute transport > primary active transport > V-type ATPase complex > peripheral V1 subcomplex > subunit A (1):
- CHC_T00010260001 (Vacuolar-type H+-ATPase, V1A subunit)

Solute transport > primary active transport > V-type ATPase complex > peripheral V1 subcomplex > subunit B (1):
- CHC_T00004901001 (hypothetical protein)

Solute transport > primary active transport > V-type ATPase complex > peripheral V1 subcomplex > subunit C (1):
CHC_T00010175001

Solute transport > primary active transport > V-type ATPase complex > peripheral V1 subcomplex > subunit D (1):
CHC_T00010053001

Solute transport > primary active transport > V-type ATPase complex > peripheral V1 subcomplex > subunit E (1):
- CHC_T00005161001 (hypothetical protein)

Solute transport > primary active transport > V-type ATPase complex > peripheral V1 subcomplex > subunit G (1):
- CHC_T00010194001 (V-type ATP synthase, Subunit G)

Solute transport > primary active transport > V-type ATPase complex > peripheral V1 subcomplex > subunit H (2):
- CHC_T00006631001 (hypothetical protein)
- CHC_T00006737001 (hypothetical protein)

Identifier: 24.1.1.2
Parent bin: Solute transport > primary active transport > V-type ATPase complex
Child terms with annotated genes: Solute transport > primary active transport > V-type ATPase complex > peripheral V1 subcomplex > subunit A (1); Solute transport > primary active transport > V-type ATPase complex > peripheral V1 subcomplex > subunit B (1); Solute transport > primary active transport > V-type ATPase complex > peripheral V1 subcomplex > subunit C (1); Solute transport > primary active transport > V-type ATPase complex > peripheral V1 subcomplex > subunit D (1); Solute transport > primary active transport > V-type ATPase complex > peripheral V1 subcomplex > subunit E (1); Solute transport > primary active transport > V-type ATPase complex > peripheral V1 subcomplex > subunit G (1); Solute transport > primary active transport > V-type ATPase complex > peripheral V1 subcomplex > subunit H (2)
